MapMan bin: External stimuli response > pathogen > effector-triggered immunity (ETI) network > RIN4-RPM1 immune signalling > RIN4-protein kinase (RIPK)
Species: Acer truncatum
Database: MapMan bin assignment (PLAZA 5.0)
Identifier: 26.9.2.2.3
Parent bin: External stimuli response > pathogen > effector-triggered immunity (ETI) network > RIN4-RPM1 immune signalling

Genes assigned to this bin (2):
- Atru.chr7.1712
- Atru.chr7.1832
